EMBL GEMs Salinispora tropica CNB 440: Nitrogen metabolism
Organism: Salinispora tropica CNB 440
5 reactions and 3 genes.
The model file names no subsystems; reactions are grouped by the subsystem or pathway that their identifiers have in BiGG, VMH, KEGG or MetaCyc, so a group may be only a fragment of its pathway.

1. Allantoinase (ALLTN), EC 3.5.2.5
   Allantoin + H2O => Allantoate + H+  (cytosol)
   Genes: WP_080516609.1

2. Carboxylic acid dissociation (H2CO3D)
   CO2 + H2O <=> Carbonic acid  (cytosol)
   Genes: WP_011904361.1

3. Nitric oxide dioxygenase (NODOx), EC 1.14.12.17
   NADH + 2 Nitric oxide + 2 O2 => H+ + NAD+ + 2 Nitrate  (cytosol)
   Genes: WP_043161007.1

4. Nitric oxide dioxygenase (NODOy), EC 1.14.12.17
   NADPH + 2 Nitric oxide + 2 O2 => H+ + NADP+ + 2 Nitrate  (cytosol)
   Genes: WP_043161007.1

5. Ureidoglycolate hydrolase (UGLYCH), EC 3.5.3.19
   2 H+ + H2O + (-)-Ureidoglycolate => CO2 + Glyoxylate + 2 Ammonium  (cytosol)